5-methoxycarbonylmethyl-2-thiouridine-tRNA biosynthesis in Haemonchus placei

Class: tRNA modification. Proteins placed by automatic annotation (unreviewed entries).

Member: tRNA carboxymethyluridine synthase (EC 2.3.1.311). Genes: HPLM_LOCUS14970 (A0A0N4WTP9)
  uridine(34) in tRNA + acetyl-CoA + S-adenosyl-L-methionine + H2O = 5-(carboxymethyl)uridine(34) in tRNA + 5'-deoxyadenosine + L-methionine + CoA + 2 H(+) [RHEA:61020]
Other members. Genes: HPLM_LOCUS8428 (A0A0N4WD03), HPLM_LOCUS11406 (A0A0N4WK36), HPLM_LOCUS13747 (A0A0N4WQP2), HPLM_LOCUS14271 (A0A0N4WRZ4), HPLM_LOCUS16828 (A0A0N4WY96), HPLM_LOCUS16830 (A0A0N4WY97), HPLM_LOCUS3183 (A0A158QJQ2)
